A KEGG organism pathway
Organism: Bacteroides xylanisolvens (Prokaryotes > Bacteria > Bacteroidota > Bacteroides)
The steps and any description are KEGG's general ones. This genome's genes are matched to them by orthology.

## Reaction sequence 1
1. Propanoyl-CoA => (S)-Methylmalonyl-CoA. ATP + Propanoyl-CoA + HCO3- <=> ADP + Orthophosphate + (S)-Methylmalonyl-CoA (R01859, EC 6.4.1.3). Catalysed by propionyl-CoA carboxylase beta subunit: BXY_14020, BXY_44570.
2. (S)-Methylmalonyl-CoA <=> (R)-Methylmalonyl-CoA. (R)-Methylmalonyl-CoA <=> (S)-Methylmalonyl-CoA (R02765, EC 5.1.99.1). Catalysed by methylmalonyl-CoA/ethylmalonyl-CoA epimerase: BXY_46850.
3. (R)-Methylmalonyl-CoA <=> Succinyl-CoA (R00833, EC 5.4.99.2). Catalysed by methylmalonyl-CoA mutase: BXY_12020, BXY_12030.

## Further reactions
Oxaloacetate + Propanoyl-CoA <=> 2-Methylcitrate. 2-Methylcitrate + CoA <=> Propanoyl-CoA + Oxaloacetate + H2O (R00931, EC 2.3.3.5). Catalysed by 2-methylcitrate synthase: BXY_12330.
(Z)-But-2-ene-1,2,3-tricarboxylate <=> (2S,3R)-3-Hydroxybutane-1,2,3-tricarboxylate. (2S,3R)-3-Hydroxybutane-1,2,3-tricarboxylate <=> (Z)-But-2-ene-1,2,3-tricarboxylate + H2O (R04425, EC 4.2.1.99). Catalysed by aconitate hydratase A / 2-methylisocitrate dehydratase: BXY_12310.
Propanoyl-CoA <=> Propionyladenylate. Propionyladenylate + CoA <=> AMP + Propanoyl-CoA (R00926, EC 6.2.1.1). Catalysed by acetyl-CoA synthetase: BXY_48060.
Propionyladenylate <=> Propanoate. ATP + Propanoate <=> Diphosphate + Propionyladenylate (R01354, EC 6.2.1.1). Catalysed by acetyl-CoA synthetase: BXY_48060.
Propanoate <=> Propanoyl-CoA. ATP + Propanoate + CoA <=> ADP + Orthophosphate + Propanoyl-CoA (R00920, EC 6.2.1.13). Catalysed by acetate---CoA ligase (ADP-forming): BXY_20740.
Propanoyl phosphate <=> Propanoyl-CoA. Propanoyl-CoA + Orthophosphate <=> Propanoyl phosphate + CoA (R00921, EC 2.3.1.8). Catalysed by phosphate acetyltransferase: BXY_29760.
2-Oxobutanoate <=> Propanoyl-CoA. 2-Oxobutanoate + CoA <=> Propanoyl-CoA + Formate (R06987, EC 2.3.1.54). Catalysed by formate C-acetyltransferase: BXY_40630.
Thiamin diphosphate + 2-Oxobutanoate => 2-(alpha-Hydroxypropyl)thiamine diphosphate. 2-Oxobutanoate + Thiamin diphosphate <=> 2-(alpha-Hydroxypropyl)thiamine diphosphate + CO2 (R10996, EC 1.2.4.4). Catalysed by 2-oxoisovalerate dehydrogenase E1 component: BXY_15220.
2-(alpha-Hydroxypropyl)thiamine diphosphate + Enzyme N6-(lipoyl)lysine <=> Enzyme N6-(S-propyldihydrolipoyl)lysine + Thiamin diphosphate (R10997, EC 1.2.4.4). Catalysed by 2-oxoisovalerate dehydrogenase E1 component: BXY_15220.
Enzyme N6-(dihydrolipoyl)lysine => Enzyme N6-(lipoyl)lysine. Enzyme N6-(dihydrolipoyl)lysine + NAD+ <=> Enzyme N6-(lipoyl)lysine + NADH + H+ (R07618, EC 1.8.1.4). Catalysed by dihydrolipoyl dehydrogenase: BXY_15190, BXY_23280.
Propanoate <=> Propanoyl phosphate. ATP + Propanoate <=> ADP + Propanoyl phosphate (R01353, EC 2.7.2.1). Catalysed by acetate kinase: BXY_29770.
Acetyl-CoA => Malonyl-CoA. ATP + Acetyl-CoA + HCO3- <=> ADP + Orthophosphate + Malonyl-CoA (R00742, EC 6.4.1.2). Catalysed by acetyl-CoA carboxylase, biotin carboxylase subunit: BXY_14040, BXY_44560.
Succinate <=> Succinyl-CoA. ATP + Succinate + CoA <=> ADP + Orthophosphate + Succinyl-CoA (R00405, EC 6.2.1.5). Catalysed by succinyl-CoA synthetase alpha subunit: BXY_06130; succinyl-CoA synthetase beta subunit: BXY_06120.
Glycerone phosphate => Methylglyoxal. Glycerone phosphate <=> Methylglyoxal + Orthophosphate (R01016, EC 4.2.3.3). Catalysed by methylglyoxal synthase: BXY_11340.
Methylglyoxal => Hydroxyacetone. Methylglyoxal + NADPH + H+ <=> Hydroxyacetone + NADP+ (R02528, EC 1.1.1.-). Catalysed by NADP-dependent alcohol dehydrogenase: BXY_00970.
Propane-1,2-diol <=> (S)-Lactaldehyde. Propane-1,2-diol + NAD+ <=> (S)-Lactaldehyde + NADH + H+ (R02257, EC 1.1.1.77). Catalysed by lactaldehyde reductase: BXY_48200.

Name of this pathway: Propanoate metabolism - Bacteroides xylanisolvens
KEGG pathway bxy00640
Class: Metabolism > Carbohydrate metabolism
